UMP biosynthesis via de novo pathway in Prunus persica

Class: Pyrimidine metabolism. Proteins placed by automatic annotation (unreviewed entries).

Sub-pathway: (S)-dihydroorotate from bicarbonate
Step 1 of 3: carbamoyl-phosphate synthase (ammonia) (EC 6.3.4.16). Genes: PRUPE_6G093800 (A0A251NMN5)
  hydrogencarbonate + NH4(+) + 2 ATP = carbamoyl phosphate + 2 ADP + phosphate + 2 H(+) [RHEA:18029]
Step 2 of 3: aspartate carbamoyltransferase (EC 2.1.3.2). Genes: PRUPE_4G221200 (A0A251PPE9)
  carbamoyl phosphate + L-aspartate = N-carbamoyl-L-aspartate + phosphate + H(+) [RHEA:20013]
Step 3 of 3: dihydroorotase (EC 3.5.2.3). Genes: PRUPE_3G131200 (A0A251Q2M5)
  (S)-dihydroorotate + H2O = N-carbamoyl-L-aspartate + H(+) [RHEA:24296]

Sub-pathway: orotate from (S)-dihydroorotate (quinone route)
Step 1 of 1: dihydroorotate dehydrogenase (quinone) (EC 1.3.5.2). Genes: PRUPE_4G061300 (M5WGE5), PRUPE_6G003700 (M5WQA0)
  (S)-dihydroorotate + a quinone = orotate + a quinol [RHEA:30187]

Sub-pathway: UMP from orotate
Step 2 of 2: orotidine-5'-phosphate decarboxylase (EC 4.1.1.23); orotate phosphoribosyltransferase (EC 2.4.2.10). Genes: PRUPE_2G032600 (M5XC97)
  orotidine 5'-phosphate + H(+) = UMP + CO2 [RHEA:11596]
  orotidine 5'-phosphate + diphosphate = orotate + 5-phospho-alpha-D-ribose 1-diphosphate [RHEA:10380]

Not placed at a step:
Other members. Genes: PRUPE_5G236800 (A0A251PCW5)
